Tetrahydrofolate interconversion in Nocardioides glacieisoli

Class: One-carbon metabolism. Proteins placed by automatic annotation (unreviewed entries).

Member: glycine hydroxymethyltransferase (EC 2.1.2.1). Genes: glyA (EUA06_16660, A0A4Q2RK78), glyA (EUA06_17955, A0A4V1RJJ4)
  (6R)-5,10-methylene-5,6,7,8-tetrahydrofolate + glycine + H2O = (6S)-5,6,7,8-tetrahydrofolate + L-serine [RHEA:15481]
Member: methylenetetrahydrofolate reductase (NADH) (EC 1.5.1.54); methylenetetrahydrofolate reductase [NAD(P)H] (EC 1.5.1.20). Genes: metF (EUA06_02225, A0A4Q2S836)
  (6S)-5-methyl-5,6,7,8-tetrahydrofolate + NAD(+) = (6R)-5,10-methylene-5,6,7,8-tetrahydrofolate + NADH + H(+) [RHEA:19821]
Member: formate--tetrahydrofolate ligase (EC 6.3.4.3). Genes: fhs (EUA06_19175, A0A4Q2RMR2)
  (6S)-5,6,7,8-tetrahydrofolate + formate + ATP = (6R)-10-formyltetrahydrofolate + ADP + phosphate [RHEA:20221]
Member: methylenetetrahydrofolate dehydrogenase (NADP(+)) (EC 1.5.1.5); methenyltetrahydrofolate cyclohydrolase (EC 3.5.4.9). Genes: folD (EUA06_04725, A0A4Q2RT68)
  (6R)-5,10-methylene-5,6,7,8-tetrahydrofolate + NADP(+) = (6R)-5,10-methenyltetrahydrofolate + NADPH [RHEA:22812]
  (6R)-5,10-methenyltetrahydrofolate + H2O = (6R)-10-formyltetrahydrofolate + H(+) [RHEA:23700]
Member: methenyltetrahydrofolate cyclohydrolase (EC 3.5.4.9); methylenetetrahydrofolate dehydrogenase (NADP(+)) (EC 1.5.1.5). Genes: folD (EUA06_08505, A0A4V1RK81)
  (6R)-5,10-methenyltetrahydrofolate + H2O = (6R)-10-formyltetrahydrofolate + H(+) [RHEA:23700]
  (6R)-5,10-methylene-5,6,7,8-tetrahydrofolate + NADP(+) = (6R)-5,10-methenyltetrahydrofolate + NADPH [RHEA:22812]
Other members. Genes: EUA06_19215 (A0A4Q2RKT5)
